# RNA processing > RNA 3'-end processing > mRNA polyadenylation > poly(A) RNA polymerase activity

Organism: Miscanthus sinensis
Source: MapMan bin assignment (PLAZA 5.0)

RNA processing > RNA 3'-end processing > mRNA polyadenylation > poly(A) RNA polymerase activity > poly(A) RNA polymerase (13):
Misin01G141300, Misin01G375100, Misin02G120400, Misin02G364800, Misin03G365600, Misin04G400700, Misin07G099300, Misin08G074000, Misin11G180300, Misin12G216200, Misin18G164800, Misin19G159900, Misin19G160000

RNA processing > RNA 3'-end processing > mRNA polyadenylation > poly(A) RNA polymerase activity > poly(A) RNA polymerase regulatory protein (6):
Misin01G278800 Misin01G278900 Misin07G473100 Misin08G302000 Misin18G096500 Misin19G095500

Identifier: 16.3.1.1
Parent bin: RNA processing > RNA 3'-end processing > mRNA polyadenylation
Child terms with annotated genes: RNA processing > RNA 3'-end processing > mRNA polyadenylation > poly(A) RNA polymerase activity > poly(A) RNA polymerase (13); RNA processing > RNA 3'-end processing > mRNA polyadenylation > poly(A) RNA polymerase activity > poly(A) RNA polymerase regulatory protein (6)
